Enterobactin biosynthesis in Dickeya poaceiphila

Class: Siderophore biosynthesis. Proteins placed by automatic annotation (unreviewed entries).

Member. Genes: Dpoa569_0003477 (A0A5B8IDA2)
  apo-[aryl-carrier protein] + CoA = holo-[aryl-carrier protein] + adenosine 3',5'-bisphosphate + H(+) [RHEA:48404]
  apo-[peptidyl-carrier protein] + CoA = holo-[peptidyl-carrier protein] + adenosine 3',5'-bisphosphate + H(+) [RHEA:46228]
